coronin-1A deficiency
Mus musculus, Rat Genome Database disease ontology annotations

A severe combined immunodeficiency that is an actin regulator when mutated results in SCID through inhibition of thymic egress of mature thymocytes into peripheral lymphoid organs.

Identifier: DOID:0060019
Synonyms: CORO1A-RELATED CONDITION; IMD8; immunodeficiency 8; immunodeficiency-8 with lymphoproliferation; SEVERE COMBINED IMMUNODEFICIENCY DUE TO CORO1A DEFICIENCY
Parent terms: is a severe combined immunodeficiency
Evidence codes: ISO sequence orthology

Genes annotated directly (3):
- Coro1a (coronin, actin binding protein 1A): ISO from OMIM; ISO from ClinVar PMID:18836449
- Rhoh (ras homolog family member H): ISO from ClinVar PMID:25741868
- Mcee (methylmalonyl CoA epimerase): ISO from ClinVar PMID:17823972
